L-histidine biosynthesis in Paraburkholderia ribeironis

Class: Amino-acid biosynthesis. Proteins placed by automatic annotation (unreviewed entries).

Sub-pathway: L-histidine from 5-phospho-alpha-D-ribose 1-diphosphate
Step 1 of 9: ATP phosphoribosyltransferase (EC 2.4.2.17). Genes: hisG (BN2475_90140, A0A1N7RNE5)
  1-(5-phospho-beta-D-ribosyl)-ATP + diphosphate = 5-phospho-alpha-D-ribose 1-diphosphate + ATP [RHEA:18473]
Step 4 of 9: 1-(5-phosphoribosyl)-5-[(5-phosphoribosylamino)methylideneamino]imidazole-4-carboxamide isomerase (EC 5.3.1.16). Genes: hisA (BN2475_90135, A0A1N7RNK7)
  1-(5-phospho-beta-D-ribosyl)-5-[(5-phospho-beta-D-ribosylamino)methylideneamino]imidazole-4-carboxamide = 5-[(5-phospho-1-deoxy-D-ribulos-1-ylimino)methylamino]-1-(5-phospho-beta-D-ribosyl)imidazole-4-carboxamide [RHEA:15469]
Step 5 of 9: imidazole glycerol-phosphate synthase (EC 4.3.2.10). Genes: hisF (BN2475_90134, A0A1N7RNF9)
  5-[(5-phospho-1-deoxy-D-ribulos-1-ylimino)methylamino]-1-(5-phospho-beta-D-ribosyl)imidazole-4-carboxamide + L-glutamine = D-erythro-1-(imidazol-4-yl)glycerol 3-phosphate + 5-amino-1-(5-phospho-beta-D-ribosyl)imidazole-4-carboxamide + L-glutamate + H(+) [RHEA:24793]
Step 5 of 9: imidazole glycerol-phosphate synthase (EC 4.3.2.10); glutaminase (EC 3.5.1.2). Genes: hisH (BN2475_90136, A0A1N7RND7)
  5-[(5-phospho-1-deoxy-D-ribulos-1-ylimino)methylamino]-1-(5-phospho-beta-D-ribosyl)imidazole-4-carboxamide + L-glutamine = D-erythro-1-(imidazol-4-yl)glycerol 3-phosphate + 5-amino-1-(5-phospho-beta-D-ribosyl)imidazole-4-carboxamide + L-glutamate + H(+) [RHEA:24793]
  L-glutamine + H2O = L-glutamate + NH4(+) [RHEA:15889]
Step 6 of 9: imidazoleglycerol-phosphate dehydratase (EC 4.2.1.19). Genes: hisB (BN2475_90137, A0A1N7RNG3)
  D-erythro-1-(imidazol-4-yl)glycerol 3-phosphate = 3-(imidazol-4-yl)-2-oxopropyl phosphate + H2O [RHEA:11040]
Step 7 of 9: histidinol-phosphate transaminase (EC 2.6.1.9). Genes: hisC (BN2475_90138, A0A1N7RNE7), hisC (BN2475_100033, A0A1N7RP87), hisC (BN2475_250063, A0A1N7RYK5)
  L-histidinol phosphate + 2-oxoglutarate = 3-(imidazol-4-yl)-2-oxopropyl phosphate + L-glutamate [RHEA:23744]
Step 9 of 9: histidinol dehydrogenase (EC 1.1.1.23). Genes: hisD (BN2475_90139, A0A1N7RNG7)
  L-histidinol + 2 NAD(+) + H2O = L-histidine + 2 NADH + 3 H(+) [RHEA:20641]

Not placed at a step:
Other members. Genes: hisZ (BN2475_120212, A0A1N7RRQ3)
